AMP biosynthesis via salvage pathway in Kocuria tytonicola

Class: Purine metabolism. Proteins placed by automatic annotation (unreviewed entries).

Sub-pathway: AMP from ADP
Step 1 of 1: adenylate kinase (EC 2.7.4.3). Genes: adk (EAE32_04325, A0A3L9L5Z0)
  AMP + ATP = 2 ADP [RHEA:12973]

Sub-pathway: AMP from adenine
Step 1 of 1: adenine phosphoribosyltransferase (EC 2.4.2.7). Genes: apt (EAE32_09845, A0A3L9L0G7)
  AMP + diphosphate = 5-phospho-alpha-D-ribose 1-diphosphate + adenine [RHEA:16609]
